One subsystem of EMBL GEMs Aquimarina agarilytica ZC1, a genome-scale metabolic model of Aquimarina agarilytica ZC1: 9 reactions.
The model file names no subsystems; reactions are grouped by the subsystem or pathway that their identifiers have in BiGG, VMH, KEGG or MetaCyc, so a group may be only a fragment of its pathway.

1. FASm220
   3 H+ + (S)-Methylmalonyl-CoA + 2 NADPH + Arachidic acid => CO2 + CoA + H2O + 2 NADP+ + Methyl behenic acid  (cytosol)

2. FASm240
   3 H+ + (S)-Methylmalonyl-CoA + 2 NADPH + Methyl behenic acid => CO2 + CoA + H2O + 2 NADP+ + Dimethyl lignoceric acid  (cytosol)

3. FASm260
   3 H+ + (S)-Methylmalonyl-CoA + 2 NADPH + Dimethyl lignoceric acid => CO2 + CoA + H2O + 2 NADP+ + Tri-methyl hexacosanoate  (cytosol)

4. FASm280
   3 H+ + (S)-Methylmalonyl-CoA + 2 NADPH + Tri-methyl hexacosanoate => CO2 + CoA + H2O + 2 NADP+ + Tetra-methyl octacosanoate  (cytosol)

5. PDIMAS
   2 H+ + 2 Tetra-methyl octacosanoate + Phthiocerol A => 2 H2O + Phthiocerol dimycocerosate A (Mtb)  (cytosol)

6. PREPTHS
   14 H+ + 2 Malonyl-CoA + 2 (S)-Methylmalonyl-CoA + 10 NADPH + Eicosanoyl-ACP (n-C20:0) => 2 CO2 + 4 CoA + 5 H2O + 10 NADP+ + Phthiocerol precursor bound ACP  (cytosol)

7. PREPHACPH
   H2O + Phthiocerol precursor bound ACP => Acyl carrier protein + H+ + Phthiocerol precursor  (cytosol)

8. PHTHDLS
   H+ + Phthiocerol precursor => CO2 + Phthiodolone  (cytosol)

9. PHTHS
   S-Adenosyl-L-methionine + NADPH + Phthiodolone => S-Adenosyl-L-homocysteine + NADP+ + Phthiocerol A  (cytosol)

Subsystem: Membrane Metabolism